MapMan bin: Chromatin organisation > post-translational histone modification > histone lysine methylation > JmjC group histone demethylase activities > histone demethylase (JMJD6)
Species: Durio zibethinus
Database: MapMan bin assignment (PLAZA 5.0)
Identifier: 12.3.3.8.3
Parent bin: Chromatin organisation > post-translational histone modification > histone lysine methylation > JmjC group histone demethylase activities

Genes assigned to this bin (3):
- Duzib128G0929
- Duzib093G1397
- Duzib106G1729
